Fatty acid beta-oxidation in Salinadaptatus halalkaliphilus

Class: Lipid metabolism. Proteins placed by automatic annotation (unreviewed entries).

Other members. Genes: D8Y22_08105 (A0A4S3TLU6), D8Y22_21590 (A0A4V3VKU0)
